A KEGG organism pathway
Organism: Paenacidovorax monticola (Prokaryotes > Bacteria > Betaproteobacteria > Paenacidovorax)
The steps and any description are KEGG's general ones. This genome's genes are matched to them by orthology.

[Reaction sequence 1 (genes listed for only part of it)]
1) 5-(2-Hydroxyethyl)-4-methylthiazole => 4-Methyl-5-(2-phosphooxyethyl)thiazole. Reaction R04448. No gene is listed for this step.
2) New starting compound: 4-Amino-5-hydroxymethyl-2-methylpyrimidine => 4-Amino-2-methyl-5-(phosphooxymethyl)pyrimidine. ATP + 4-Amino-5-hydroxymethyl-2-methylpyrimidine <=> ADP + 4-Amino-2-methyl-5-(phosphooxymethyl)pyrimidine (R03471, EC 2.7.1.49). Catalysed by hydroxymethylpyrimidine/phosphomethylpyrimidine kinase: thiD (H9L24_02955).
3) 4-Amino-2-methyl-5-(phosphooxymethyl)pyrimidine => 4-Amino-5-hydroxymethyl-2-methylpyrimidine diphosphate. ATP + 4-Amino-2-methyl-5-(phosphooxymethyl)pyrimidine <=> ADP + 4-Amino-5-hydroxymethyl-2-methylpyrimidine diphosphate (R04509, EC 2.7.4.7). Catalysed by hydroxymethylpyrimidine/phosphomethylpyrimidine kinase: thiD.
4) 4-Amino-5-hydroxymethyl-2-methylpyrimidine diphosphate + 4-Methyl-5-(2-phosphooxyethyl)thiazole => Thiamin monophosphate. 4-Amino-5-hydroxymethyl-2-methylpyrimidine diphosphate + 4-Methyl-5-(2-phosphooxyethyl)thiazole <=> Diphosphate + Thiamin monophosphate (R03223, EC 2.5.1.3). Catalysed by thiamine-phosphate pyrophosphorylase: H9L24_02840.

[Further reactions]
1-Deoxy-D-xylulose 5-phosphate + Iminoglycine + Thiocarboxy-[sulfur-carrier protein] => 2-[(2R,5Z)-2-Carboxy-4-methylthiazol-5(2H)-ylidene]ethyl phosphate. 1-Deoxy-D-xylulose 5-phosphate + Iminoglycine + Thiocarboxy-[sulfur-carrier protein] <=> 2-[(2R,5Z)-2-Carboxy-4-methylthiazol-5(2H)-ylidene]ethyl phosphate + Sulfur-carrier protein + 2 H2O (R10247, EC 2.8.1.10). Catalysed by thiazole synthase: H9L24_02845.
4-Amino-5-hydroxymethyl-2-methylpyrimidine diphosphate + 2-(2-Carboxy-4-methylthiazol-5-yl)ethyl phosphate => Thiamin monophosphate. 4-Amino-5-hydroxymethyl-2-methylpyrimidine diphosphate + 2-(2-Carboxy-4-methylthiazol-5-yl)ethyl phosphate <=> Thiamin monophosphate + Diphosphate + CO2 (R10712, EC 2.5.1.3). Catalysed by thiamine-phosphate pyrophosphorylase: H9L24_02840.
Glycine => Iminoglycine. Glycine + Oxygen <=> Iminoglycine + Hydrogen peroxide (R07463, EC 1.4.3.19). Catalysed by glycine oxidase: H9L24_02855.
Thiamin monophosphate => Thiamine. Thiamin monophosphate + H2O <=> Thiamine + Orthophosphate (R02135, EC 3.1.3.100). Catalysed by ribosome biogenesis GTPase / thiamine phosphate phosphatase: rsgA (H9L24_10185).
Thiamin diphosphate => Thiamin monophosphate. Thiamin diphosphate + H2O <=> Thiamin monophosphate + Orthophosphate (R00615, EC 3.6.1.-). Catalysed by ribosome biogenesis GTPase / thiamine phosphate phosphatase: rsgA.
Thiamin diphosphate => Thiamin triphosphate. Thiamin diphosphate + ADP <=> Thiamin triphosphate + AMP (R11319, EC 2.7.4.3). Catalysed by adenylate kinase: adk (H9L24_05420).
D-Glyceraldehyde 3-phosphate + Pyruvate => 1-Deoxy-D-xylulose 5-phosphate. Pyruvate + D-Glyceraldehyde 3-phosphate <=> 1-Deoxy-D-xylulose 5-phosphate + CO2 (R05636, EC 2.2.1.7). Catalysed by 1-deoxy-D-xylulose-5-phosphate synthase: dxs (H9L24_21485).
[Enzyme]-cysteine + L-Cysteine => [Enzyme]-S-sulfanylcysteine. [Enzyme]-cysteine + L-Cysteine <=> [Enzyme]-S-sulfanylcysteine + L-Alanine (R07460, EC 2.8.1.7). Catalysed by cysteine desulfurase: H9L24_05255.

Name of this pathway: Thiamine metabolism - Paenacidovorax monticola
KEGG pathway amon00730
Class: Metabolism > Metabolism of cofactors and vitamins
